Pyridoxal 5'-phosphate salvage in Loktanella salsilacus

Class: Cofactor metabolism. Proteins placed by automatic annotation (unreviewed entries).

Sub-pathway: pyridoxal 5'-phosphate from pyridoxine 5'-phosphate
Step 1 of 1: pyridoxal 5'-phosphate synthase (EC 1.4.3.5). Genes: pdxH (SAMN04488004_10125, A0A1I4BLE3)
  pyridoxine 5'-phosphate + O2 = pyridoxal 5'-phosphate + H2O2 [RHEA:15149]
  pyridoxamine 5'-phosphate + O2 + H2O = pyridoxal 5'-phosphate + H2O2 + NH4(+) [RHEA:15817]
